Organism: Oryza alta
Source: MapMan bin assignment (PLAZA 5.0)

Genes assigned to this bin (6):
GWHGAZTO007298, GWHGAZTO059649, GWHGAZTO007294, GWHGAZTO085656, GWHGAZTO059651, GWHGAZTO036751

MapMan bin: RNA biosynthesis > transcriptional regulation > transcription factor (BBR/BPC)
Identifier: 15.5.32
Parent bin: RNA biosynthesis > transcriptional regulation
